L-lysine biosynthesis via DAP pathway in Sphingobium lactosutens DS20

Class: Amino-acid biosynthesis. Proteins placed by automatic annotation (unreviewed entries).

Sub-pathway: (S)-tetrahydrodipicolinate from L-aspartate
Step 1 of 4: aspartate kinase (EC 2.7.2.4). Genes: RLDS_16200 (T0HM87)
  L-aspartate + ATP = 4-phospho-L-aspartate + ADP [RHEA:23776]
Step 2 of 4: aspartate-semialdehyde dehydrogenase (EC 1.2.1.11). Genes: asd (RLDS_10555, T0HRL3)
  L-aspartate 4-semialdehyde + phosphate + NADP(+) = 4-phospho-L-aspartate + NADPH + H(+) [RHEA:24284]
Step 3 of 4: 4-hydroxy-tetrahydrodipicolinate synthase (EC 4.3.3.7). Genes: dapA (RLDS_14985, T0HLI2)
  L-aspartate 4-semialdehyde + pyruvate = (2S,4S)-4-hydroxy-2,3,4,5-tetrahydrodipicolinate + H2O + H(+) [RHEA:34171]
Step 4 of 4: 4-hydroxy-tetrahydrodipicolinate reductase (EC 1.17.1.8). Genes: dapB (RLDS_23155, T0INU0)
  (S)-2,3,4,5-tetrahydrodipicolinate + NADP(+) + H2O = (2S,4S)-4-hydroxy-2,3,4,5-tetrahydrodipicolinate + NADPH + H(+) [RHEA:35331]
  (S)-2,3,4,5-tetrahydrodipicolinate + NAD(+) + H2O = (2S,4S)-4-hydroxy-2,3,4,5-tetrahydrodipicolinate + NADH + H(+) [RHEA:35323]

Sub-pathway: LL-2,6-diaminopimelate from (S)-tetrahydrodipicolinate (succinylase route)
Step 1 of 3: 2,3,4,5-tetrahydropyridine-2,6-dicarboxylate N-succinyltransferase (EC 2.3.1.117). Genes: dapD (RLDS_14565, T0HPP0)
  (S)-2,3,4,5-tetrahydrodipicolinate + succinyl-CoA + H2O = (S)-2-succinylamino-6-oxoheptanedioate + CoA [RHEA:17325]
Step 3 of 3: succinyl-diaminopimelate desuccinylase (EC 3.5.1.18). Genes: dapE (RLDS_17420, T0ITT0)
  N-succinyl-(2S,6S)-2,6-diaminopimelate + H2O = (2S,6S)-2,6-diaminopimelate + succinate [RHEA:22608]

Sub-pathway: DL-2,6-diaminopimelate from LL-2,6-diaminopimelate
Step 1 of 1: diaminopimelate epimerase (EC 5.1.1.7). Genes: dapF (RLDS_26270, T0IMT4)
  (2S,6S)-2,6-diaminopimelate = meso-2,6-diaminopimelate [RHEA:15393]

Sub-pathway: L-lysine from DL-2,6-diaminopimelate
Step 1 of 1: diaminopimelate decarboxylase (EC 4.1.1.20). Genes: lysA (RLDS_02595, T0J8M3)
  meso-2,6-diaminopimelate + H(+) = L-lysine + CO2 [RHEA:15101]
